Bacterial secretion system - Shewanella alkalitolerans
KEGG pathway shns03070
Organism: Shewanella alkalitolerans (Prokaryotes > Bacteria > other Gammaproteobacteria > Shewanella)
Derived from the reference map by orthology, which does not show that the pathway is active here.
Class: Environmental Information Processing > Membrane transport

[Genes]
* K0J45_02115: TolC family protein [K12340]
* tolC (K0J45_02750): outer membrane channel protein TolC [K12340]
* gspD (K0J45_18570): type II secretion system secretin GspD [K02453]
* gspC (K0J45_18575): type II secretion system protein GspC [K02452]
* gspF (K0J45_18560): type II secretion system inner membrane protein GspF [K02455]
* gspG (K0J45_18555): type II secretion system major pseudopilin GspG [K02456]
* gspH (K0J45_18550): type II secretion system minor pseudopilin GspH [K02457]
* gspI (K0J45_18545): type II secretion system minor pseudopilin GspI [K02458]
* gspJ (K0J45_18540): type II secretion system minor pseudopilin GspJ [K02459]
* gspK (K0J45_18535): type II secretion system minor pseudopilin GspK [K02460]
* gspL (K0J45_18530): type II secretion system protein GspL [K02461]
* K0J45_18525: type II secretion system protein M [K02462]
* gspE (K0J45_18565): type II secretion system ATPase GspE [K02454; EC 7.4.2.8]
* secD (K0J45_11910): protein translocase subunit SecD [K03072]
* secF (K0J45_11905): protein translocase subunit SecF [K03074]
* secE (K0J45_00765): preprotein translocase subunit SecE [K03073]
* secG (K0J45_14535): preprotein translocase subunit SecG [K03075]
* secY (K0J45_00930): preprotein translocase subunit SecY [K03076]
* yajC (K0J45_11915): preprotein translocase subunit YajC [K03210]
* yidC (K0J45_19700): membrane protein insertase YidC [K03217]
* secA (K0J45_17685): preprotein translocase subunit SecA [K03070; EC 7.4.2.8]
* ftsY (K0J45_18505): signal recognition particle-docking protein FtsY [K03110]
* secB (K0J45_19485): protein-export chaperone SecB [K03071]
* ffh (K0J45_05305): signal recognition particle protein [K03106; EC 3.6.5.4]
* tatA (K0J45_17290): Sec-independent protein translocase subunit TatA [K03116]
* tatB (K0J45_17295): Sec-independent protein translocase protein TatB [K03117]
* tatC (K0J45_17300): twin-arginine translocase subunit TatC [K03118]
* K0J45_01045: type VI secretion system tube protein Hcp [K11903]
